Human T-cell leukemia virus 1 infection - Myotis davidii (David's myotis)
KEGG pathway myd05166
Organism: Myotis davidii (David's myotis) (Eukaryotes > Animals > Mammals > Chiroptera)
Derived from the reference map by orthology, which does not show that the pathway is active here.
Class: Human Diseases > Infectious disease: viral

Human T-cell leukemia virus type 1 (HTLV-1) is a pathogenic retrovirus that is associated with adult T-cell leukemia/lymphoma (ATL). It is also strongly implicated in non-neoplastic chronic inflammatory diseases such as HTLV-1-associated myelopathy/tropical spastic paraparesis (HAM/TSP). Expression of Tax, a viral regulatory protein is critical to the pathogenesis. Tax is a transcriptional co-factor that interfere several signaling pathways related to anti-apoptosis or cell proliferation. The modulation of the signaling by Tax involve its binding to transcription factors like CREB/ATF, NF-kappa B, and SRF.

Interactions and regulation (reference wiring, genes placed by orthology)
- MYC induces expression of CCND2.
- ITGAL/ITGB2 binds ICAM1.
- ICAM1 activates HRAS/KRAS/NRAS.
- HRAS/KRAS/NRAS activates MAP2K1/MAP2K2.
- MAP2K1/MAP2K2 activates MAPK1/MAPK3.
- ICAM1 binds ITGAL/ITGB2.
- CALR indirectly activates Calcium cation.
- Calcium cation activates PPP3CC group (PPP3CC, PPP3CB, PPP3CA, PPP3R2, PPP3R1).
- PPP3CC group activates NFATC1 group (NFATC1, NFATC2, NFATC3, NFATC4) by dephosphorylation.
- NFATC1 group induces expression of IL2.
- CANX indirectly activates Calcium cation.
- IL2RB/IL2RG activates JAK1/JAK3.
- JAK1/JAK3 activates STAT5A by phosphorylation.
- STAT5A induces expression of IL2.
- B2M binds 102752096 [MHC1] group (102752096 [MHC1], 102754820 [MHC1], 102765334 [MHC1], 102770250 [MHC1]).
- FDPS indirectly activates HRAS/KRAS/NRAS.
- 102765197 [CDKN2B]/102766057 [CDKN2B] inhibits the complex of CDK4 + CCND1/CCND2/CCND3.
- The complex of CDK4 + CCND1/CCND2/CCND3 phosphorylates RB1.
- RB1 dissociates from E2F1/E2F2/E2F3.
- MAD1L1 activates the complex of BUB1B + MAD2L1 + BUB3.
- MAD2L1 inhibits CDC20/102757524 [CDC20].
- BUB1B inhibits JUN/JUNB.
- JUN/JUNB induces expression of MMP7.
- ANAPC1 group (ANAPC1, ANAPC2, CDC27, ANAPC4, ANAPC5, CDC16, ANAPC7, CDC23, ANAPC10, ANAPC11, CDC26, ANAPC13, ANAPC15, ANAPC16, 102753269 [APC15]) inhibits PTTG1 and CCNB2 by ubiquitination.
- PTTG1 inhibits ESPL1.
- ATM/ATR activates CHEK1/CHEK2 by phosphorylation.
- CHEK1/CHEK2 activates TP53 by phosphorylation.
- TP53 induces expression of CDKN1A.
- CDKN1A inhibits the complex of CCNA1 group (CCNA1, CCNA2, CCNE2, CCNE1) + CDK2.
- The complex of CCNA1 group + CDK2 phosphorylates RB1.
- TNF activates TNFRSF1A.
- TNFRSF1A indirectly activates MAP3K1 and MAP3K3.
- MAP3K3 activates the complex of IKBKB + IKBKG + CHUK by phosphorylation.
- The complex of IKBKB + IKBKG + CHUK phosphorylates NFKBIA.
- NFKBIA dissociates from NFKB1/RELA.
- NFKB1/RELA induces expression of IL2, IL2RA, IL15, IL15RA, IL6, CSF2, LTA, BCL2L1 and XIAP.
- MAP3K1 activates MAP2K4 by phosphorylation.
- MAP2K4 activates MAPK8/MAPK9/102775351 [JNK] by phosphorylation.
- MAPK8/MAPK9/102775351 [JNK] activates JUN/JUNB by phosphorylation.
- IL1R1/IL1R2 indirectly activates MAP3K3.
- 107184444 [TRAV]/102759035 [TRBV] indirectly activates MAP3K3.
- PIK3R1 group (PIK3R1, PIK3R3, PIK3R2, PIK3CA, PIK3CB, PIK3CD) activates Phosphatidylinositol-3,4,5-trisphosphate.
- Phosphatidylinositol-3,4,5-trisphosphate activates AKT3/AKT2.
- AKT3/AKT2 indirectly activates JUN/JUNB and the complex of IKBKB + IKBKG + CHUK.
- DLG1 activates PTEN.
- PTEN inhibits Phosphatidylinositol-3,4,5-trisphosphate.
- CD3D/CD3E/CD3G indirectly activates MAP3K3.
- LTBR indirectly activates MAP3K14.
- MAP3K14 activates CHUK by phosphorylation.
- CHUK activates RELB/NFKB2.
- RELB/NFKB2 induces expression of IL2, IL2RA, IL15, IL15RA, IL6, CSF2, LTA, BCL2L1 and XIAP.
- CD40 indirectly activates MAP3K14.
- IKBKG activates CHUK.
- TGFB1/TGFB2/TGFB3 activates TGFBR1/TGFBR2.
- TGFBR1/TGFBR2 activates SMAD2/SMAD3 by phosphorylation.
- ADCY1 group (ADCY1, ADCY2, ADCY3, ADCY4, ADCY5, ADCY6, ADCY7, ADCY8, ADCY9) activates 3',5'-Cyclic AMP.
- 3',5'-Cyclic AMP activates PRKACA/PRKACB/102759840 [PKA].
- PRKACA/PRKACB/102759840 [PKA] activates CREB1 group (CREB1, CREB3, CREB3L3, CREB3L1, CREB3L4, CREB3L2, ATF2, ATF4, CREB5, ATF6B) by phosphorylation.
- CREB1 group induces expression of CCND1.
- NFYB induces expression of 102751491 [MHC2] group (102751491 [MHC2], 102753992 [MHC2], 102754327 [MHC2], 102754620 [MHC2], 102755222 [MHC2], 102760150 [MHC2], 102760404 [MHC2], 102760441 [MHC2], 102760728 [MHC2], 102760947 [MHC2], 102761022 [MHC2], 102761229 [MHC2], 102761265 [MHC2], 102762190 [MHC2], 102762376 [MHC2], 102762659 [MHC2], 102762831 [MHC2], 102762934 [MHC2], 102764926 [MHC2], 102767515 [MHC2], 102767794 [MHC2], 102768653 [MHC2], 102768940 [MHC2], 102769789 [MHC2], 102770559 [MHC2], 102770854 [MHC2], 102774029 [MHC2], 102774320 [MHC2]).
- The complex of SRF + ELK4 group (ELK4, ELK1, SPI1, ETS1, ETS2) induces expression of FOS, EGR1, FOSL1 and EGR2.
- TCF3 induces expression of POLB, LCK, BAX and CDKN2C.
- MYC induces expression of TERT.

Genes
- FDPS (102760204): farnesyl diphosphate synthase [K00787; EC 2.5.1.1, 2.5.1.10]
- PIK3CA (102758951): phosphatidylinositol-4,5-bisphosphate 3-kinase catalytic subunit alpha [K00922; EC 2.7.1.153]
- PIK3CB (102764343): phosphatidylinositol-4,5-bisphosphate 3-kinase catalytic subunit beta [K00922; EC 2.7.1.153]
- PIK3CD (102766356): phosphatidylinositol-4,5-bisphosphate 3-kinase catalytic subunit delta [K00922; EC 2.7.1.153]
- PTEN (102755323): phosphatase and tensin homolog [K01110; EC 3.1.3.16, 3.1.3.48, 3.1.3.67]
- MMP7 (102771393): matrix metalloproteinase-7 (matrilysin, uterine) [K01397; EC 3.4.24.23]
- CDK4 (102758995): cyclin dependent kinase 4 [K02089; EC 2.7.11.22]
- BAX (102761803): BCL2 associated X, apoptosis regulator [K02159]
- BUB3 (102754758): BUB3, mitotic checkpoint protein [K02180]
- CDK2 (102756838): cyclin dependent kinase 2 [K02206; EC 2.7.11.22]
- CHEK1 (102751668): checkpoint kinase 1 [K02216; EC 2.7.11.1]
- POLB (102773539): DNA polymerase beta [K02330; EC 2.7.7.7, 4.2.99.-]
- ESPL1 (102752810): extra spindle pole bodies like 1, separase [K02365; EC 3.4.22.49]
- MAD2L1 (102771060): MAD2 mitotic arrest deficient-like 1 (yeast) [K02537]
- NFKB1 (102770715): nuclear factor kappa B subunit 1 [K02580]
- PIK3R1 (102753036): phosphoinositide-3-kinase regulatory subunit 1 [K02649]
- PIK3R3 (102760468): phosphoinositide-3-kinase regulatory subunit 3 [K02649]
- PIK3R2 (102763670): phosphoinositide-3-kinase regulatory subunit 2 [K02649]
- ETS1 (102773401): ETS proto-oncogene 1, transcription factor [K02678]
- HRAS (102762537): HRas proto-oncogene, GTPase [K02833]
- TBP (102754954): TATA-box binding protein [K03120]
- TBPL2 (102755572): TATA-box binding protein like 2 [K03120]
- TBPL1 (102766792): TATA-box binding protein like 1 [K03120]
- TNF (102758774): tumor necrosis factor [K03156]
- TNFRSF1A (102768884): TNF receptor superfamily member 1A [K03158]
- LTBR (102768310): lymphotoxin beta receptor [K03159]
- CD40 (102764122): CD40 molecule [K03160]
- ANAPC1 (102757729): anaphase promoting complex subunit 1 [K03348]
- ANAPC2 (102752054): anaphase promoting complex subunit 2 [K03349]
- CDC27 (102760373): cell division cycle 27 [K03350]
- ANAPC4 (102769723): anaphase promoting complex subunit 4 [K03351]
- ANAPC5 (102752485): anaphase promoting complex subunit 5 [K03352]
- CDC16 (102765231): cell division cycle 16 [K03353]
- ANAPC7 (102753326): anaphase promoting complex subunit 7 [K03354]
- CDC23 (102762106): cell division cycle 23 [K03355]
- ANAPC10 (102763745): anaphase promoting complex subunit 10 [K03357]
- ANAPC11 (107182127): anaphase promoting complex subunit 11 [K03358]
- CDC26 (102768661): cell division cycle 26 [K03359]
- 102757524: cell division cycle protein 20 homolog [K03363]
- CDC20 (102770567): cell division cycle 20 [K03363]
- 102759840: cGMP-dependent protein kinase 1 [K04345; EC 2.7.11.11]
- PRKACA (102772218): protein kinase cAMP-activated catalytic subunit alpha [K04345; EC 2.7.11.11]
- PRKACB (102773780): protein kinase cAMP-activated catalytic subunit beta [K04345; EC 2.7.11.11]
- PPP3CC (102753757): protein phosphatase 3 catalytic subunit gamma [K04348; EC 3.1.3.16]
- PPP3CB (102754623): protein phosphatase 3 catalytic subunit beta [K04348; EC 3.1.3.16]
- PPP3CA (102755500): protein phosphatase 3 catalytic subunit alpha [K04348; EC 3.1.3.16]
- MAP2K1 (102763997): mitogen-activated protein kinase kinase 1 [K04368; EC 2.7.12.2]
- MAP2K2 (102757282): mitogen-activated protein kinase kinase 2 [K04369; EC 2.7.12.2]
- MAPK1 (102769037): mitogen-activated protein kinase 1 [K04371; EC 2.7.11.24]
- MAPK3 (102775211): mitogen-activated protein kinase 3 [K04371; EC 2.7.11.24]
- ATF4 (102763654): activating transcription factor 4 [K04374]
- ELK1 (102755127): ELK1, ETS transcription factor [K04375]
- ELK4 (102755135): ELK4, ETS transcription factor [K04376]
- MYC (102758544): v-myc avian myelocytomatosis viral oncogene homolog [K04377]
- SRF (102764136): serum response factor [K04378]
- FOS (102764239): Fos proto-oncogene, AP-1 transcription factor subunit [K04379]
- IL1R1 (102775132): interleukin 1 receptor type 1 [K04386]
- IL1R2 (102774276): interleukin 1 receptor type 2 [K04387]
- TGFBR2 (102767756): transforming growth factor beta receptor 2 [K04388; EC 2.7.11.30]
- MAP3K1 (102763786): mitogen-activated protein kinase kinase kinase 1 [K04416; EC 2.7.11.25]
- MAP3K3 (102762787): mitogen-activated protein kinase kinase kinase 3 [K04421; EC 2.7.11.25]
- MAP2K4 (102769098): mitogen-activated protein kinase kinase 4 [K04430; EC 2.7.12.2]
- MAPK8 (102764416): mitogen-activated protein kinase 8 [K04440; EC 2.7.11.24]
- MAPK9 (102772062): mitogen-activated protein kinase 9 [K04440; EC 2.7.11.24]
- 102775351: mitogen-activated protein kinase 10 [K04440; EC 2.7.11.24]
- NFATC1 (102763205): nuclear factor of activated T-cells 1 [K04446]
- JUN (102752693): Jun proto-oncogene, AP-1 transcription factor subunit [K04448]
- JUNB (107183844): JunB proto-oncogene, AP-1 transcription factor subunit [K04448]
- ATF2 (102761389): activating transcription factor 2 [K04450]
- TP53 (102759012): tumor protein p53 [K04451]
- AKT3 (102772266): AKT serine/threonine kinase 3 [K04456; EC 2.7.11.1]
- AKT2 (102773065): AKT serine/threonine kinase 2 [K04456; EC 2.7.11.1]
- MAP3K14 (102762988): mitogen-activated protein kinase kinase kinase 14 [K04466; EC 2.7.11.25]
- CHUK (102760888): conserved helix-loop-helix ubiquitous kinase [K04467; EC 2.7.11.10]
- NFKB2 (102762701): nuclear factor kappa B subunit 2 [K04469]
- EP300 (102760017): E1A binding protein p300 [K04498; EC 2.3.1.48]
- CREBBP (102773412): CREB binding protein [K04498; EC 2.3.1.48]
- SMAD2 (102758819): SMAD family member 2 [K04500]
- SMAD4 (102752949): SMAD family member 4 [K04501]
- FOSL1 (102770122): FOS like 1, AP-1 transcription factor subunit [K04502]
- CCND1 (102759793): cyclin D1 [K04503]
- BCL2L1 (102753986): BCL2 like 1 [K04570]
- TGFBR1 (102765185): transforming growth factor beta receptor 1 [K04674; EC 2.7.11.30]
- 102765197: cyclin-dependent kinase inhibitor 2B [K04685]
- 102766057: cyclin-dependent kinase inhibitor 2B [K04685]
- XIAP (102755332): X-linked inhibitor of apoptosis [K04725; EC 2.3.2.27]
- ATM (102764679): ATM serine/threonine kinase [K04728; EC 2.7.11.1]
- NFKBIA (102763089): NFKB inhibitor alpha [K04734]
- RELA (102770704): RELA proto-oncogene, NF-kB subunit [K04735]
- IL2RA (102769642): interleukin 2 receptor subunit alpha [K05068]
- IL2RB (102768408): interleukin 2 receptor subunit beta [K05069]
- IL2RG (102757155): interleukin 2 receptor subunit gamma [K05070]
- IL15RA (102769926): interleukin 15 receptor subunit alpha [K05074]
- IL6 (102760336): interleukin 6 [K05405]
- CSF2 (102768422): colony stimulating factor 2 [K05427]
- IL2 (102773629): interleukin 2 [K05429]
- IL15 (102755664): interleukin 15 [K05433]
- LTA (102770131): lymphotoxin alpha [K05468]
- ITGAL (102754113): integrin subunit alpha L [K05718]
- TSPO (102768113): translocator protein [K05770]
- TSPO2 (102774641): translocator protein 2 [K05770]
- LCK (102764895): LCK proto-oncogene, Src family tyrosine kinase [K05856; EC 2.7.10.2]
- VDAC1 (102758773): voltage dependent anion channel 1 [K05862]
- 102751515: ADP/ATP translocase 2 [K05863]
- SLC25A5 (102756290): solute carrier family 25 member 5 [K05863]
- SLC25A31 (102761396): solute carrier family 25 member 31 [K05863]
- 102765845: ADP/ATP translocase 3-like [K05863]
- 102766843: ADP/ATP translocase 3 [K05863]
- 102768741: ADP/ATP translocase 2-like [K05863]
- SLC25A4 (102774608): solute carrier family 25 member 4 [K05863]
- CREB1 (102754892): cAMP responsive element binding protein 1 [K05870]
- KAT2A (102757677): histone acetyltransferase [K06062; EC 2.3.1.48]
- KAT2B (102765994): histone acetyltransferase [K06062; EC 2.3.1.48]
- PPP3R2 (102760712): protein phosphatase 3 regulatory subunit B, beta [K06268]
- PPP3R1 (102774846): protein phosphatase 3 regulatory subunit B, alpha [K06268]
- TLN1 (102762143): talin 1 [K06271]
- TLN2 (102772298): talin 2 [K06271]
- CD3D (102753304): CD3d molecule [K06450]
- CD3E (102753033): CD3e molecule [K06451]
- CD3G (102753586): CD3g molecule [K06452]
- CD4 (102760024): CD4 molecule [K06454]
- ITGB2 (102760033): integrin subunit beta 2 [K06464]
- ICAM1 (102767600): intercellular adhesion molecule 1 [K06490]
- RB1 (102766251): RB transcriptional corepressor 1 [K06618]
- E2F3 (102768307): E2F transcription factor 3 [K06620]
- CDKN2C (102756495): cyclin dependent kinase inhibitor 2C [K06622]
- CDKN1A (102773038): cyclin dependent kinase inhibitor 1A [K06625]
- CCNE2 (102763547): cyclin E2 [K06626]
- CCNE1 (102769827): cyclin E1 [K06626]
- CCNA1 (102752341): cyclin A1 [K06627]
- CCNA2 (102758841): cyclin A2 [K06627]
- PTTG1 (102760359): pituitary tumor-transforming 1 [K06635]
- BUB1B (102756936): BUB1 mitotic checkpoint serine/threonine kinase B [K06637; EC 2.7.11.1]
- ATR (102767838): ATR serine/threonine kinase [K06640; EC 2.7.11.1]
- CHEK2 (102766522): checkpoint kinase 2 [K06641; EC 2.7.11.1]
- MAD1L1 (102766642): MAD1 mitotic arrest deficient like 1 [K06679]
- NRP1 (102762569): neuropilin 1 [K06724]
- 102752096: HLA class I histocompatibility antigen, B-7 alpha chain [K06751]
- 102754820: BOLA class I histocompatibility antigen, alpha chain BL3-7-like [K06751]
- 102765334: patr class I histocompatibility antigen, A-2 alpha chain [K06751]
- 102770250: HLA class I histocompatibility antigen, B-67 alpha chain-like [K06751]
- 102751491: DLA class II histocompatibility antigen, DR-1 beta chain [K06752]
- 102753992: HLA class II histocompatibility antigen, DRB1-4 beta chain [K06752]
- 102754327: boLa class II histocompatibility antigen, DQB*0101 beta chain-like [K06752]
- 102754620: HLA class II histocompatibility antigen, DQ alpha 1 chain-like [K06752]
- 102755222: SLA class II histocompatibility antigen, DQ haplotype D alpha chain-like [K06752]
- 102760150: H-2 class II histocompatibility antigen, E-S beta chain [K06752]
- 102760404: SLA class II histocompatibility antigen, DQ haplotype D alpha chain-like [K06752]
- 102760441: HLA class II histocompatibility antigen, DRB1-16 beta chain [K06752]
- 102760728: HLA class II histocompatibility antigen, DR beta 5 chain [K06752]
- 102760947: HLA class II histocompatibility antigen, DM alpha chain [K06752]
- 102761022: DLA class II histocompatibility antigen, DR-1 beta chain-like [K06752]
- 102761229: HLA class II histocompatibility antigen, DM beta chain [K06752]
- 102761265: uncharacterized LOC102761265 [K06752]
- 102762190: HLA class II histocompatibility antigen, DQ beta 1 chain-like [K06752]
- 102762376: DLA class II histocompatibility antigen, DR-1 beta chain-like [K06752]
- 102762659: HLA class II histocompatibility antigen, DR beta 5 chain [K06752]
- 102762831: HLA class II histocompatibility antigen, DRB1-4 beta chain-like [K06752]
- 102762934: DLA class II histocompatibility antigen, DR-1 beta chain [K06752]
- 102764926: SLA class II histocompatibility antigen, DQ haplotype D alpha chain [K06752]
- 102767515: HLA class II histocompatibility antigen, DP beta 1 chain [K06752]
- 102767794: RLA class II histocompatibility antigen, DP alpha-1 chain-like [K06752]
- 102768653: rano class II histocompatibility antigen, A beta chain [K06752]
- 102768940: HLA class II histocompatibility antigen, DQ alpha 2 chain [K06752]
- 102769789: HLA class II histocompatibility antigen, DQ beta 1 chain-like [K06752]
- 102770559: SLA class II histocompatibility antigen, DQ haplotype D alpha chain [K06752]
- 102770854: HLA class II histocompatibility antigen, DQ beta 1 chain-like [K06752]
- 102774029: boLa class II histocompatibility antigen, DQB*0101 beta chain [K06752]
- 102774320: HLA class II histocompatibility antigen, DQ alpha 2 chain [K06752]
- IKBKB (102773824): inhibitor of nuclear factor kappa B kinase subunit beta [K07209; EC 2.7.11.10]
- IKBKG (102772051): inhibitor of nuclear factor kappa B kinase subunit gamma [K07210]
- SLC2A1 (102766250): solute carrier family 2 member 1 [K07299]
- KRAS (102762284): KRAS proto-oncogene, GTPase [K07827]
- NRAS (102761492): neuroblastoma RAS viral oncogene homolog [K07828]
- RAN (102754269): RAN, member RAS oncogene family [K07936]
- ADCY1 (102759978): adenylate cyclase 1 [K08041; EC 4.6.1.1]
- ADCY2 (102774384): adenylate cyclase 2 [K08042; EC 4.6.1.1]
- ADCY3 (102757252): adenylate cyclase 3 [K08043; EC 4.6.1.1]
- ADCY4 (102762536): adenylate cyclase 4 [K08044; EC 4.6.1.1]
- ADCY5 (102760678): adenylate cyclase 5 [K08045; EC 4.6.1.1]
- ADCY6 (102766123): adenylate cyclase 6 [K08046; EC 4.6.1.1]
- ADCY7 (102764043): adenylate cyclase 7 [K08047; EC 4.6.1.1]
- ADCY8 (102765722): adenylate cyclase 8 [K08048; EC 4.6.1.1]
- ADCY9 (102760324): adenylate cyclase 9 [K08049; EC 4.6.1.1]
- CANX (102769852): calnexin [K08054]
- B2M (102754318): beta-2-microglobulin [K08055]
- CALR (102752004): calreticulin [K08057]
- NFYB (102774706): nuclear transcription factor Y subunit beta [K08065]
- TRRAP (102763977): transformation/transcription domain associated protein [K08874]
- CREB5 (102769297): cAMP responsive element binding protein 5 [K09047]
- CREB3 (102762431): cAMP responsive element binding protein 3 [K09048]
- CREB3L3 (102764297): cAMP responsive element binding protein 3 like 3 [K09048]
- CREB3L1 (102768092): cAMP responsive element binding protein 3 like 1 [K09048]
- CREB3L4 (102772259): cAMP responsive element binding protein 3 like 4 [K09048]
- CREB3L2 (102773515): cAMP responsive element binding protein 3 like 2 [K09048]
- ATF6B (102767346): activating transcription factor 6 beta [K09049]
- TCF3 (102771545): transcription factor 3 [K09063]
- EGR1 (102759696): early growth response 1 [K09203]
- RELB (102759568): RELB proto-oncogene, NF-kB subunit [K09253]
- MSX2 (102754718): msh homeobox 2 [K09341]
- 102761730: homeobox protein MSX-3 [K09341]
- MSX1 (102772689): msh homeobox 1 [K09341]
- E2F2 (102755439): E2F transcription factor 2 [K09389]
- SPI1 (102756793): Spi-1 proto-oncogene [K09438]
- CCND2 (102755701): cyclin D2 [K10151]
- CCND3 (102756923): cyclin D3 [K10152]
- 107184444: T cell receptor alpha chain V region [K10784]
- 102759035: T-cell receptor beta chain V region [K10785]
- TERT (102760152): telomerase reverse transcriptase [K11126; EC 2.7.7.49]
- JAK1 (102756517): Janus kinase 1 [K11217; EC 2.7.10.2]
- JAK3 (102767426): Janus kinase 3 [K11218; EC 2.7.10.2]
- STAT5A (102762493): signal transducer and activator of transcription 5A [K11223]
- KAT5 (102760765): lysine acetyltransferase 5 [K11304; EC 2.3.1.48]
- DLG1 (102771948): disks large protein 1 [K12076]
- ANAPC13 (102752072): anaphase promoting complex subunit 13 [K12456]
- EGR2 (102763960): early growth response 2 [K12496]
- TGFB1 (102752983): transforming growth factor beta 1 [K13375]
- TGFB2 (102755920): transforming growth factor beta 2 [K13376]
- TGFB3 (102767291): transforming growth factor beta 3 [K13377]
- XPO1 (102762896): exportin 1 [K14290]
- VDAC2 (102751339): voltage dependent anion channel 2 [K15040]
- VDAC3 (102772876): voltage dependent anion channel 3 [K15041]
- RANBP3 (102772587): Ran-binding protein 3 [K15304]
- 102772352: vacuole morphology and inheritance protein 14 [K15305]
- RANBP1 (102765320): Ran-binding protein 1 [K15306]
- GPS2 (102752465): G protein pathway suppressor 2 [K15307]
- ZFP36 (102754095): tristetraprolin [K15308]
- CRTC1 (102770653): CREB-regulated transcription coactivator 1 [K15309]
- CRTC2 (102770919): CREB regulated transcription coactivator 2 [K16333]
- CRTC3 (102765896): CREB-regulated transcription coactivator 3 [K16334]
- NFATC2 (102762996): nuclear factor of activated T-cells 2 [K17332]
- NFATC3 (102765232): nuclear factor of activated T-cells 3 [K17333]
- NFATC4 (102774663): nuclear factor of activated T-cells 4 [K17334]
- E2F1 (102759026): E2F transcription factor 1 [K17454]
- CCNB2 (102775345): cyclin B2 [K21770]
- ETS2 (102770045): ETS proto-oncogene 2, transcription factor [K21932]
- SMAD3 (102769241): SMAD family member 3 [K23605]
- 102753269: anaphase-promoting complex subunit 15-like [K25228]
- ANAPC15 (102756465): anaphase promoting complex subunit 15 [K25228]
- ANAPC16 (102772088): anaphase promoting complex subunit 16 [K25229]
